Hopanoid biosynthesis in Dolichospermum compactum NIES-806

Class: Secondary metabolite biosynthesis. Proteins placed by automatic annotation (unreviewed entries).

Other members. Genes: NIES806_23010 (A0A1Z4V3T9)
